Organism: Methylobacter tundripaludum. Proteins placed by automatic annotation (unreviewed entries).

Sub-pathway: FAD from FMN
Step 1 of 1: FAD synthase (EC 2.7.7.2); riboflavin kinase (EC 2.7.1.26). Genes: B0F88_10412 (A0A2S6H459)
  FMN + ATP + H(+) = FAD + diphosphate [RHEA:17237]
  riboflavin + ATP = FMN + ADP + H(+) [RHEA:14357]

Pathway: FAD biosynthesis (cofactor biosynthesis) in Methylobacter tundripaludum.
